L-methionine biosynthesis via salvage pathway in Succinivibrio dextrinosolvens DSM 3072

Class: Amino-acid biosynthesis. Proteins placed by automatic annotation (unreviewed entries).

Other members. Genes: SAMN02745213_02000 (A0A1T4VSJ7)
